Selenocysteinyl-tRNA(Sec) biosynthesis in Letharia columbiana

Class: Aminoacyl-tRNA biosynthesis. Proteins placed by automatic annotation (unreviewed entries).

Other members. Genes: HO173_005860 (A0A8H6FWY9), HO173_002504 (A0A8H6L8B1)
